EMBL GEMs Nocardioides psychrotolerans CGMCC 1 11156: Polyprenyl Metabolism
Organism: Nocardioides psychrotolerans CGMCC 1 11156
5 reactions and 2 genes.
The model file names no subsystems; reactions are grouped by the subsystem or pathway that their identifiers have in BiGG, VMH, KEGG or MetaCyc, so a group may be only a fragment of its pathway.

1. DCPDPS
   Farnesyl diphosphate + 7 Isopentenyl diphosphate => 7 Diphosphate + (E,E,E,E,E,E,E,Z,Z) Decaprenyl diphosphate  (cytosol)

2. UDPDPS2
   Isopentenyl diphosphate + (E,E,E,E,E,E,E,Z,Z) Decaprenyl diphosphate => Diphosphate + Undecaprenyl diphosphate  (cytosol)
   Genes: WP_091111673.1

3. Decaprenyl synthase, EC 2.5.1.91
   Farnesyl diphosphate + 7 Isopentenyl diphosphate => 7 Diphosphate + All trans Decaprenyl diphosphate  (cytosol)

4. Undecaprenyl-diphosphate synthase
   Isopentenyl diphosphate + All trans Decaprenyl diphosphate => Diphosphate + Undecaprenyl diphosphate  (cytosol)
   Genes: WP_091111673.1

5. 2C-methyl-D-erythritol 2,4 cyclodiphosphate dehydratase
   2-C-methyl-D-erythritol 2,4-cyclodiphosphate + H+ => 1-hydroxy-2-methyl-2-(E)-butenyl 4-diphosphate + H2O  (cytosol)
   Genes: WP_091110464.1